Clusters of the STRING functional association network
Organism: Puccinia coronata

UDP-glucosylation, and Glycosyl hydrolase family 63, N-terminal: PCANC_08308 (Uncharacterized protein); PCANC_22800 (Uncharacterized protein); PCANC_16422 (Uncharacterized protein); PCANC_16097 (Protein ROT1); PCANC_06490 (Uncharacterized protein)
MIR motif: PCANC_26500 (MIR domain-containing protein); PCANC_15412 (Uncharacterized protein); PCANC_05481 (Uncharacterized protein); PCANC_19819 (Uncharacterized protein); PCANC_00475 (Uncharacterized protein)
Post-translational protein targeting to membrane, translocation, and Signal peptidase complex: PCANC_14014 (Uncharacterized protein); PCANC_21552 (Uncharacterized protein); PCANC_06874 (Protein kinase domain-containing protein); cyn1 (Cyanate hydratase); PCANC_12414 (Signal peptidase complex catalytic subunit SEC11); PCANC_15532 (Mitochondrial inner membrane protease subunit); PCANC_13577 (J domain-containing protein); PCANC_12847 (J domain-containing protein); PCANC_05770 (Signal peptidase subunit 3); PCANC_22146 (Uncharacterized protein); PCANC_05892 (Plug_translocon domain-containing protein); PCANC_16223 (Mitochondrial inner membrane protease subunit); cyn1-2 (Cyanate hydratase); PCANC_06239 (J domain-containing protein); PCANC_06218 (Uncharacterized protein); PCANC_06568 (J domain-containing protein); PCANC_04591 (Uncharacterized protein); PCANC_09150 (J domain-containing protein); PCANC_01622 (Uncharacterized protein); PCANC_01304 (Uncharacterized protein); PCANC_02810 (Uncharacterized protein)
Post-translational protein targeting to membrane, translocation: PCANC_21552 (Uncharacterized protein); PCANC_06874 (Protein kinase domain-containing protein); PCANC_13577 (J domain-containing protein); PCANC_05892 (Plug_translocon domain-containing protein); PCANC_06218 (Uncharacterized protein); PCANC_06568 (J domain-containing protein); PCANC_04591 (Uncharacterized protein); PCANC_09150 (J domain-containing protein); PCANC_01622 (Uncharacterized protein); PCANC_02810 (Uncharacterized protein)
Translocon complex, and Post-translational protein targeting to membrane, translocation: PCANC_05892 (Plug_translocon domain-containing protein); PCANC_06218 (Uncharacterized protein); PCANC_06568 (J domain-containing protein); PCANC_01622 (Uncharacterized protein); PCANC_02810 (Uncharacterized protein)
Signal peptidase complex: PCANC_14014 (Uncharacterized protein); PCANC_12414 (Signal peptidase complex catalytic subunit SEC11); PCANC_05770 (Signal peptidase subunit 3); PCANC_22146 (Uncharacterized protein); PCANC_01304 (Uncharacterized protein)
Mannosyl-oligosaccharide mannosidase activity, and Lysine methyltransferase: PCANC_23523 (alpha-1,2-Mannosidase); PCANC_21513 (alpha-1,2-Mannosidase); PCANC_21274 (alpha-1,2-Mannosidase); PCANC_23425 (Uncharacterized protein); PCANC_16317 (alpha-1,2-Mannosidase); PCANC_16737 (Uncharacterized protein); PCANC_10405 (alpha-1,2-Mannosidase); PCANC_13351 (alpha-1,2-Mannosidase); PCANC_07349 (alpha-1,2-Mannosidase); PCANC_01841 (Uncharacterized protein); PCANC_28172 (Uncharacterized protein); PCANC_17642 (alpha-1,2-Mannosidase); PCANC_04494 (alpha-1,2-Mannosidase); PCANC_17957 (alpha-1,2-Mannosidase); PCANC_13087 (alpha-1,2-Mannosidase); PCANC_17744 (Uncharacterized protein); PCANC_17745 (Uncharacterized protein); PCANC_07087 (Uncharacterized protein); PCANC_06272 (alpha-1,2-Mannosidase); PCANC_06273 (alpha-1,2-Mannosidase); PCANC_09471 (Uncharacterized protein); PCANC_05639 (Uncharacterized protein); PCANC_04627 (Uncharacterized protein); PCANC_02256 (alpha-1,2-Mannosidase); PCANC_03104 (alpha-1,2-Mannosidase); PCANC_00793 (alpha-1,2-Mannosidase)
Mannosyl-oligosaccharide mannosidase activity: PCANC_23523 (alpha-1,2-Mannosidase); PCANC_21513 (alpha-1,2-Mannosidase); PCANC_21274 (alpha-1,2-Mannosidase); PCANC_16317 (alpha-1,2-Mannosidase); PCANC_10405 (alpha-1,2-Mannosidase); PCANC_13351 (alpha-1,2-Mannosidase); PCANC_07349 (alpha-1,2-Mannosidase); PCANC_28172 (Uncharacterized protein); PCANC_17642 (alpha-1,2-Mannosidase); PCANC_04494 (alpha-1,2-Mannosidase); PCANC_17957 (alpha-1,2-Mannosidase); PCANC_13087 (alpha-1,2-Mannosidase); PCANC_06272 (alpha-1,2-Mannosidase); PCANC_06273 (alpha-1,2-Mannosidase); PCANC_05639 (Uncharacterized protein); PCANC_02256 (alpha-1,2-Mannosidase); PCANC_03104 (alpha-1,2-Mannosidase); PCANC_00793 (alpha-1,2-Mannosidase)
Mannosyl-oligosaccharide mannosidase activity: PCANC_23523 (alpha-1,2-Mannosidase); PCANC_21274 (alpha-1,2-Mannosidase); PCANC_16317 (alpha-1,2-Mannosidase); PCANC_10405 (alpha-1,2-Mannosidase); PCANC_13351 (alpha-1,2-Mannosidase); PCANC_07349 (alpha-1,2-Mannosidase); PCANC_17642 (alpha-1,2-Mannosidase); PCANC_04494 (alpha-1,2-Mannosidase); PCANC_17957 (alpha-1,2-Mannosidase); PCANC_13087 (alpha-1,2-Mannosidase); PCANC_02256 (alpha-1,2-Mannosidase); PCANC_03104 (alpha-1,2-Mannosidase); PCANC_00793 (alpha-1,2-Mannosidase)
Mannosyl-oligosaccharide mannosidase activity: PCANC_21274 (alpha-1,2-Mannosidase); PCANC_13351 (alpha-1,2-Mannosidase); PCANC_07349 (alpha-1,2-Mannosidase); PCANC_17642 (alpha-1,2-Mannosidase); PCANC_04494 (alpha-1,2-Mannosidase); PCANC_13087 (alpha-1,2-Mannosidase); PCANC_03104 (alpha-1,2-Mannosidase); PCANC_00793 (alpha-1,2-Mannosidase)
Lysine methyltransferase, and Galactose metabolism: PCANC_23425 (Uncharacterized protein); PCANC_16737 (Uncharacterized protein); PCANC_01841 (Uncharacterized protein); PCANC_17744 (Uncharacterized protein); PCANC_09471 (Uncharacterized protein); PCANC_04627 (Uncharacterized protein)
GPI anchor metabolic process: PCANC_25967 (Uncharacterized protein); PCANC_26155 (Uncharacterized protein); PCANC_20729 (GPI-anchor transamidase); PCANC_01152 (Uncharacterized protein); PCANC_18457 (Uncharacterized protein); PCANC_22242 (Uncharacterized protein); PCANC_19516 (Post-GPI attachment to proteins factor 3); PCANC_16563 (Uncharacterized protein); PCANC_25325 (Uncharacterized protein); PCANC_15539 (Uncharacterized protein); PCANC_17033 (Uncharacterized protein); PCANC_15670 (PIG-P domain-containing protein); PCANC_13755 (Mannosyltransferase); PCANC_10369 (Uncharacterized protein); PCANC_13318 (Uncharacterized protein); PCANC_09263 (GPI inositol-deacylase); PCANC_16629 (SMP-LTD domain-containing protein); PCANC_09860 (GPI-anchored wall transfer protein); PCANC_07430 (Uncharacterized protein); PCANC_09292 (Uncharacterized protein); PCANC_27122 (Mannosyltransferase); PCANC_03965 (CIA30 domain-containing protein); PCANC_09073 (Uncharacterized protein); PCANC_10056 (Uncharacterized protein); PCANC_21492 (GPI mannosyltransferase 2); PCANC_16230 (Uncharacterized protein); PCANC_21566 (Metallophos domain-containing protein); PCANC_20198 (GPI-anchor transamidase); PCANC_16093 (Uncharacterized protein); PCANC_02641 (Uncharacterized protein); PCANC_18846 (Uncharacterized protein); PCANC_09916 (Uncharacterized protein); PCANC_10038 (Uncharacterized protein); PCANC_19419 (Uncharacterized protein); PCANC_08562 (Uncharacterized protein); PCANC_00581 (Uncharacterized protein); PCANC_06895 (Uncharacterized protein); PCANC_05538 (Uncharacterized protein); PCANC_07549 (PIG-P domain-containing protein); PCANC_11662 (SMP-LTD domain-containing protein); PCANC_05706 (Uncharacterized protein); PCANC_05682 (GPI-anchored wall transfer protein); PCANC_05713 (Uncharacterized protein); PCANC_05919 (GPI inositol-deacylase); PCANC_05311 (Uncharacterized protein); PCANC_03501 (Mannosyltransferase); PCANC_01536 (PigN domain-containing protein); PCANC_01450 (Uncharacterized protein); PCANC_01150 (Uncharacterized protein); PCANC_00942 (CIA30 domain-containing protein); PCANC_04110 (GPI mannosyltransferase 1); PCANC_00915 (Post-GPI attachment to proteins factor 3)
GPI anchor metabolic process: PCANC_25967 (Uncharacterized protein); PCANC_26155 (Uncharacterized protein); PCANC_20729 (GPI-anchor transamidase); PCANC_01152 (Uncharacterized protein); PCANC_18457 (Uncharacterized protein); PCANC_19516 (Post-GPI attachment to proteins factor 3); PCANC_16563 (Uncharacterized protein); PCANC_25325 (Uncharacterized protein); PCANC_15539 (Uncharacterized protein); PCANC_17033 (Uncharacterized protein); PCANC_15670 (PIG-P domain-containing protein); PCANC_13755 (Mannosyltransferase); PCANC_10369 (Uncharacterized protein); PCANC_13318 (Uncharacterized protein); PCANC_09263 (GPI inositol-deacylase); PCANC_09860 (GPI-anchored wall transfer protein); PCANC_09292 (Uncharacterized protein); PCANC_27122 (Mannosyltransferase); PCANC_03965 (CIA30 domain-containing protein); PCANC_09073 (Uncharacterized protein); PCANC_10056 (Uncharacterized protein); PCANC_21492 (GPI mannosyltransferase 2); PCANC_16230 (Uncharacterized protein); PCANC_21566 (Metallophos domain-containing protein); PCANC_20198 (GPI-anchor transamidase); PCANC_02641 (Uncharacterized protein); PCANC_18846 (Uncharacterized protein); PCANC_09916 (Uncharacterized protein); PCANC_10038 (Uncharacterized protein); PCANC_19419 (Uncharacterized protein); PCANC_08562 (Uncharacterized protein); PCANC_06895 (Uncharacterized protein); PCANC_05538 (Uncharacterized protein); PCANC_07549 (PIG-P domain-containing protein); PCANC_05706 (Uncharacterized protein); PCANC_05713 (Uncharacterized protein); PCANC_05919 (GPI inositol-deacylase); PCANC_05311 (Uncharacterized protein); PCANC_03501 (Mannosyltransferase); PCANC_01536 (PigN domain-containing protein); PCANC_01450 (Uncharacterized protein); PCANC_01150 (Uncharacterized protein); PCANC_00942 (CIA30 domain-containing protein); PCANC_04110 (GPI mannosyltransferase 1); PCANC_00915 (Post-GPI attachment to proteins factor 3)
Glycosylphosphatidylinositol (GPI)-anchor biosynthesis: PCANC_25967 (Uncharacterized protein); PCANC_26155 (Uncharacterized protein); PCANC_20729 (GPI-anchor transamidase); PCANC_01152 (Uncharacterized protein); PCANC_18457 (Uncharacterized protein); PCANC_16563 (Uncharacterized protein); PCANC_25325 (Uncharacterized protein); PCANC_15539 (Uncharacterized protein); PCANC_17033 (Uncharacterized protein); PCANC_15670 (PIG-P domain-containing protein); PCANC_13755 (Mannosyltransferase); PCANC_10369 (Uncharacterized protein); PCANC_09263 (GPI inositol-deacylase); PCANC_09860 (GPI-anchored wall transfer protein); PCANC_09292 (Uncharacterized protein); PCANC_27122 (Mannosyltransferase); PCANC_03965 (CIA30 domain-containing protein); PCANC_09073 (Uncharacterized protein); PCANC_10056 (Uncharacterized protein); PCANC_21492 (GPI mannosyltransferase 2); PCANC_16230 (Uncharacterized protein); PCANC_20198 (GPI-anchor transamidase); PCANC_02641 (Uncharacterized protein); PCANC_18846 (Uncharacterized protein); PCANC_09916 (Uncharacterized protein); PCANC_10038 (Uncharacterized protein); PCANC_19419 (Uncharacterized protein); PCANC_08562 (Uncharacterized protein); PCANC_06895 (Uncharacterized protein); PCANC_05538 (Uncharacterized protein); PCANC_07549 (PIG-P domain-containing protein); PCANC_05706 (Uncharacterized protein); PCANC_05713 (Uncharacterized protein); PCANC_05919 (GPI inositol-deacylase); PCANC_03501 (Mannosyltransferase); PCANC_01536 (PigN domain-containing protein); PCANC_01450 (Uncharacterized protein); PCANC_01150 (Uncharacterized protein); PCANC_00942 (CIA30 domain-containing protein); PCANC_04110 (GPI mannosyltransferase 1)
Glycosylphosphatidylinositol (GPI)-anchor biosynthesis: PCANC_25967 (Uncharacterized protein); PCANC_26155 (Uncharacterized protein); PCANC_20729 (GPI-anchor transamidase); PCANC_16563 (Uncharacterized protein); PCANC_25325 (Uncharacterized protein); PCANC_13755 (Mannosyltransferase); PCANC_10369 (Uncharacterized protein); PCANC_09263 (GPI inositol-deacylase); PCANC_09292 (Uncharacterized protein); PCANC_10056 (Uncharacterized protein); PCANC_21492 (GPI mannosyltransferase 2); PCANC_20198 (GPI-anchor transamidase); PCANC_02641 (Uncharacterized protein); PCANC_19419 (Uncharacterized protein); PCANC_08562 (Uncharacterized protein); PCANC_05538 (Uncharacterized protein); PCANC_05706 (Uncharacterized protein); PCANC_05713 (Uncharacterized protein); PCANC_05919 (GPI inositol-deacylase); PCANC_03501 (Mannosyltransferase); PCANC_01536 (PigN domain-containing protein); PCANC_01450 (Uncharacterized protein); PCANC_04110 (GPI mannosyltransferase 1)
Caspase complex, and Mannose-ethanolamine phosphotransferase activity: PCANC_25967 (Uncharacterized protein); PCANC_26155 (Uncharacterized protein); PCANC_20729 (GPI-anchor transamidase); PCANC_16563 (Uncharacterized protein); PCANC_25325 (Uncharacterized protein); PCANC_10369 (Uncharacterized protein); PCANC_10056 (Uncharacterized protein); PCANC_20198 (GPI-anchor transamidase); PCANC_19419 (Uncharacterized protein); PCANC_08562 (Uncharacterized protein); PCANC_05538 (Uncharacterized protein); PCANC_05706 (Uncharacterized protein); PCANC_05713 (Uncharacterized protein); PCANC_01450 (Uncharacterized protein)
Caspase complex: PCANC_26155 (Uncharacterized protein); PCANC_20729 (GPI-anchor transamidase); PCANC_25325 (Uncharacterized protein); PCANC_10056 (Uncharacterized protein); PCANC_05706 (Uncharacterized protein)
Caspase complex, and GPI biosynthesis protein Pig-F: PCANC_16563 (Uncharacterized protein); PCANC_10369 (Uncharacterized protein); PCANC_20198 (GPI-anchor transamidase); PCANC_19419 (Uncharacterized protein); PCANC_08562 (Uncharacterized protein); PCANC_05713 (Uncharacterized protein)
Glycolipid mannosyltransferase activity: PCANC_13755 (Mannosyltransferase); PCANC_21492 (GPI mannosyltransferase 2); PCANC_03501 (Mannosyltransferase); PCANC_01536 (PigN domain-containing protein); PCANC_04110 (GPI mannosyltransferase 1)
Synthesis of glycosylphosphatidylinositol (GPI): PCANC_01152 (Uncharacterized protein); PCANC_18457 (Uncharacterized protein); PCANC_15539 (Uncharacterized protein); PCANC_17033 (Uncharacterized protein); PCANC_15670 (PIG-P domain-containing protein); PCANC_09860 (GPI-anchored wall transfer protein); PCANC_27122 (Mannosyltransferase); PCANC_03965 (CIA30 domain-containing protein); PCANC_09073 (Uncharacterized protein); PCANC_16230 (Uncharacterized protein); PCANC_18846 (Uncharacterized protein); PCANC_09916 (Uncharacterized protein); PCANC_10038 (Uncharacterized protein); PCANC_06895 (Uncharacterized protein); PCANC_07549 (PIG-P domain-containing protein); PCANC_01150 (Uncharacterized protein); PCANC_00942 (CIA30 domain-containing protein)
Phosphatidylinositol N-acetylglucosaminyltransferase activity, and GlcNAc-PI de-N-acetylase: PCANC_01152 (Uncharacterized protein); PCANC_18457 (Uncharacterized protein); PCANC_15539 (Uncharacterized protein); PCANC_17033 (Uncharacterized protein); PCANC_15670 (PIG-P domain-containing protein); PCANC_09073 (Uncharacterized protein); PCANC_16230 (Uncharacterized protein); PCANC_18846 (Uncharacterized protein); PCANC_09916 (Uncharacterized protein); PCANC_10038 (Uncharacterized protein); PCANC_06895 (Uncharacterized protein); PCANC_07549 (PIG-P domain-containing protein)
Phosphatidylinositol N-acetylglucosaminyltransferase activity, and PIG-P: PCANC_01152 (Uncharacterized protein); PCANC_17033 (Uncharacterized protein); PCANC_15670 (PIG-P domain-containing protein); PCANC_09073 (Uncharacterized protein); PCANC_16230 (Uncharacterized protein)
GlcNAc-PI de-N-acetylase, and Phosphatidylinositol N-acetylglucosaminyltransferase activity: PCANC_18457 (Uncharacterized protein); PCANC_15539 (Uncharacterized protein); PCANC_18846 (Uncharacterized protein); PCANC_10038 (Uncharacterized protein); PCANC_06895 (Uncharacterized protein); PCANC_07549 (PIG-P domain-containing protein)
Per1-like, and Frag1/DRAM/Sfk1: PCANC_19516 (Post-GPI attachment to proteins factor 3); PCANC_13318 (Uncharacterized protein); PCANC_21566 (Metallophos domain-containing protein); PCANC_05311 (Uncharacterized protein); PCANC_00915 (Post-GPI attachment to proteins factor 3)
Mixed, incl. ATF6 (ATF6-alpha) activates chaperones, and Homocysteine-responsive endoplasmic reticulum-resident ubiquitin-like domain member 1 /2: PCANC_26805 (BZIP domain-containing protein); PCANC_21536 (Uncharacterized protein); PCANC_10033 (Uncharacterized protein); PCANC_14502 (Peptidase_M50 domain-containing protein); PCANC_02228 (BZIP domain-containing protein); PCANC_11625 (BZIP domain-containing protein); PCANC_13775 (BHLH domain-containing protein); PCANC_07485 (Uncharacterized protein); PCANC_24774 (RING-type domain-containing protein); PCANC_24253 (Uncharacterized protein); PCANC_22117 (SSD domain-containing protein); PCANC_28583 (Uncharacterized protein); PCANC_22451 (Uncharacterized protein); PCANC_14392 (Uncharacterized protein); PCANC_10812 (Protein RER1); PCANC_07617 (BZIP domain-containing protein); PCANC_06177 (Peptidase_M50 domain-containing protein); PCANC_03523 (BHLH domain-containing protein); PCANC_04576 (Uncharacterized protein); PCANC_02797 (Uncharacterized protein)
ATF6 (ATF6-alpha) activates chaperones, and Intestinal lipid absorption: PCANC_26805 (BZIP domain-containing protein); PCANC_10033 (Uncharacterized protein); PCANC_14502 (Peptidase_M50 domain-containing protein); PCANC_02228 (BZIP domain-containing protein); PCANC_11625 (BZIP domain-containing protein); PCANC_13775 (BHLH domain-containing protein); PCANC_07485 (Uncharacterized protein); PCANC_24774 (RING-type domain-containing protein); PCANC_24253 (Uncharacterized protein); PCANC_22117 (SSD domain-containing protein); PCANC_22451 (Uncharacterized protein); PCANC_14392 (Uncharacterized protein); PCANC_07617 (BZIP domain-containing protein); PCANC_06177 (Peptidase_M50 domain-containing protein); PCANC_03523 (BHLH domain-containing protein)
Intestinal lipid absorption, and Peptidase M50: PCANC_13775 (BHLH domain-containing protein); PCANC_22117 (SSD domain-containing protein); PCANC_22451 (Uncharacterized protein); PCANC_06177 (Peptidase_M50 domain-containing protein); PCANC_03523 (BHLH domain-containing protein)
Gland development, and Beta-propeller repeat: PCANC_26805 (BZIP domain-containing protein); PCANC_02228 (BZIP domain-containing protein); PCANC_11625 (BZIP domain-containing protein); PCANC_14392 (Uncharacterized protein); PCANC_07617 (BZIP domain-containing protein)
Mixed, incl. Fermentation, and Regulation of ARF protein signal transduction: PCANC_26098 (Uncharacterized protein); PCANC_27840 (Uncharacterized protein); PCANC_18444 (Dopey_N domain-containing protein); PCANC_17545 (SOCS box domain-containing protein); PCANC_15576 (Uncharacterized protein); PCANC_22604 (Uncharacterized protein); PCANC_18072 (SEC7 domain-containing protein); PCANC_16176 (Uncharacterized protein); PCANC_09137 (Uncharacterized protein); PCANC_27412 (SEC7 domain-containing protein); PCANC_00944 (SEC7 domain-containing protein); PCANC_25873 (SEC7 domain-containing protein); PCANC_25442 (SEC7 domain-containing protein); PCANC_21517 (Uncharacterized protein); PCANC_23037 (Uncharacterized protein); PCANC_16311 (Uncharacterized protein); PCANC_12477 (Uncharacterized protein); PCANC_12489 (Uncharacterized protein); PCANC_23455 (Uncharacterized protein); PCANC_19800 (Uncharacterized protein); PCANC_19818 (HECT domain-containing protein); PCANC_19817 (Uncharacterized protein); PCANC_06806 (Uncharacterized protein); PCANC_10984 (Uncharacterized protein); PCANC_10495 (Uncharacterized protein); PCANC_08108 (SOCS box domain-containing protein); PCANC_09521 (Dopey_N domain-containing protein); PCANC_06584 (Uncharacterized protein); PCANC_07874 (Uncharacterized protein); PCANC_15469 (Uncharacterized protein); PCANC_10477 (Uncharacterized protein); PCANC_08909 (Uncharacterized protein); PCANC_10739 (Uncharacterized protein); PCANC_10742 (HECT domain-containing protein); PCANC_03595 (Uncharacterized protein); PCANC_04553 (Uncharacterized protein); PCANC_05948 (Uncharacterized protein); PCANC_07018 (acidPPc domain-containing protein); PCANC_01682 (Uncharacterized protein); PCANC_01900 (Uncharacterized protein)
Mixed, incl. Regulation of ARF protein signal transduction, and Protein dopey: PCANC_26098 (Uncharacterized protein); PCANC_27840 (Uncharacterized protein); PCANC_18444 (Dopey_N domain-containing protein); PCANC_17545 (SOCS box domain-containing protein); PCANC_15576 (Uncharacterized protein); PCANC_22604 (Uncharacterized protein); PCANC_18072 (SEC7 domain-containing protein); PCANC_27412 (SEC7 domain-containing protein); PCANC_00944 (SEC7 domain-containing protein); PCANC_25873 (SEC7 domain-containing protein); PCANC_25442 (SEC7 domain-containing protein); PCANC_16311 (Uncharacterized protein); PCANC_12489 (Uncharacterized protein); PCANC_19818 (HECT domain-containing protein); PCANC_19817 (Uncharacterized protein); PCANC_06806 (Uncharacterized protein); PCANC_10984 (Uncharacterized protein); PCANC_08108 (SOCS box domain-containing protein); PCANC_09521 (Dopey_N domain-containing protein); PCANC_06584 (Uncharacterized protein); PCANC_07874 (Uncharacterized protein); PCANC_10477 (Uncharacterized protein); PCANC_08909 (Uncharacterized protein); PCANC_10739 (Uncharacterized protein); PCANC_10742 (HECT domain-containing protein); PCANC_07018 (acidPPc domain-containing protein)
Mixed, incl. Regulation of ARF protein signal transduction, and Protein dopey: PCANC_26098 (Uncharacterized protein); PCANC_18444 (Dopey_N domain-containing protein); PCANC_17545 (SOCS box domain-containing protein); PCANC_15576 (Uncharacterized protein); PCANC_22604 (Uncharacterized protein); PCANC_18072 (SEC7 domain-containing protein); PCANC_27412 (SEC7 domain-containing protein); PCANC_00944 (SEC7 domain-containing protein); PCANC_25873 (SEC7 domain-containing protein); PCANC_16311 (Uncharacterized protein); PCANC_12489 (Uncharacterized protein); PCANC_06806 (Uncharacterized protein); PCANC_10984 (Uncharacterized protein); PCANC_08108 (SOCS box domain-containing protein); PCANC_09521 (Dopey_N domain-containing protein); PCANC_07874 (Uncharacterized protein); PCANC_10477 (Uncharacterized protein); PCANC_08909 (Uncharacterized protein); PCANC_10742 (HECT domain-containing protein); PCANC_07018 (acidPPc domain-containing protein)
Regulation of ARF protein signal transduction, and Protein dopey: PCANC_18444 (Dopey_N domain-containing protein); PCANC_17545 (SOCS box domain-containing protein); PCANC_22604 (Uncharacterized protein); PCANC_18072 (SEC7 domain-containing protein); PCANC_00944 (SEC7 domain-containing protein); PCANC_06806 (Uncharacterized protein); PCANC_10984 (Uncharacterized protein); PCANC_08108 (SOCS box domain-containing protein); PCANC_09521 (Dopey_N domain-containing protein); PCANC_07874 (Uncharacterized protein); PCANC_10477 (Uncharacterized protein); PCANC_07018 (acidPPc domain-containing protein)
Protein dopey, and SOCS box domain: PCANC_18444 (Dopey_N domain-containing protein); PCANC_17545 (SOCS box domain-containing protein); PCANC_06806 (Uncharacterized protein); PCANC_08108 (SOCS box domain-containing protein); PCANC_09521 (Dopey_N domain-containing protein); PCANC_07018 (acidPPc domain-containing protein)
Regulation of ARF protein signal transduction: PCANC_18072 (SEC7 domain-containing protein); PCANC_00944 (SEC7 domain-containing protein); PCANC_10984 (Uncharacterized protein); PCANC_07874 (Uncharacterized protein); PCANC_10477 (Uncharacterized protein)
Borate transport, and Secondary active sulfate transmembrane transporter activity: PCANC_01281 (STAS domain-containing protein); PCANC_14769 (Uncharacterized protein); PCANC_11902 (Uncharacterized protein); PCANC_10199 (ANK_REP_REGION domain-containing protein); PCANC_03495 (Uncharacterized protein)
Mixed, incl. Sec7 domain, and Protein Csf1: PCANC_26098 (Uncharacterized protein); PCANC_27412 (SEC7 domain-containing protein); PCANC_12489 (Uncharacterized protein); PCANC_08909 (Uncharacterized protein); PCANC_10742 (HECT domain-containing protein)
Mixed, incl. Sec7 domain, and Domain Homologous to E6-AP Carboxyl Terminus with: PCANC_27840 (Uncharacterized protein); PCANC_25442 (SEC7 domain-containing protein); PCANC_19818 (HECT domain-containing protein); PCANC_19817 (Uncharacterized protein); PCANC_10739 (Uncharacterized protein)
Fermentation, and Cell morphogenesis: PCANC_16176 (Uncharacterized protein); PCANC_09137 (Uncharacterized protein); PCANC_21517 (Uncharacterized protein); PCANC_23037 (Uncharacterized protein); PCANC_12477 (Uncharacterized protein); PCANC_23455 (Uncharacterized protein); PCANC_19800 (Uncharacterized protein); PCANC_10495 (Uncharacterized protein); PCANC_04553 (Uncharacterized protein); PCANC_05948 (Uncharacterized protein); PCANC_01682 (Uncharacterized protein); PCANC_01900 (Uncharacterized protein)
